One subsystem of Gut microbiome atlas model msp_1077, a genome-scale metabolic model of unclassified Lachnospiraceae (metagenomic species pangenome msp_1077): 8 reactions.
The model file names no subsystems; reactions are grouped by the subsystem or pathway that their identifiers have in BiGG, VMH, KEGG or MetaCyc, so a group may be only a fragment of its pathway.

- H2O + Glycerophosphocholine => Glycerol-3-phosphate + Choline in the cytosol. sn-Glycero-3-phosphocholine glycerophosphohydrolase (EC 3.1.4.2, 3.1.4.46), no gene assigned.
- FAD + Glycerol-3-phosphate <=> Glycerone-phosphate + FADH2 in the cytosol. sn-Glycerol-3-phosphate:(acceptor) 2-oxidoreductase (EC 1.1.99.5), no gene assigned.
- NADH + H+ + Glycerone-phosphate => NAD + Glycerol-3-phosphate in the cytosol. sn-Glycerol-3-phosphate:NAD+ 2-oxidoreductase (EC 1.1.1.8, 1.1.1.94, 1.1.1.261), no gene assigned.
- Glycerol-3-phosphate + CDP-diacylglycerol => CMP + Phosphatidylglycerophosphate in the cytosol. CDPdiacylglycerol:sn-glycerol-3-phosphate 3-phosphatidyltransferase (EC 2.7.8.5), no gene assigned.
- NADPH + H+ + Glycerone-phosphate => NADP + Glycerol-3-phosphate in the cytosol. sn-Glycerol-3-phosphate:NADP+ 2-oxidoreductase (EC 1.1.1.261, 1.1.1.94), no gene assigned.
- H2O + Glycerophosphoethanolamine => Glycerol-3-phosphate + Aminoethanol in the cytosol. sn-Glycero-3-phosphoethanolamine glycerophosphohydrolase (EC 3.1.4.2, 3.1.4.46), no gene assigned.
- CTP + 1,2-diacyl-sn-glycerol 3-phosphate <=> PPi + CDP-diacylglycerol in the cytosol. CTP:phosphatidate cytidyltransferase (EC 2.7.7.41), no gene assigned.
- 2 Phosphatidylglycerol <=> Glycerol + Cardiolipin in the cytosol. cardiolipin synthase (EC 2.7.8.-), no gene assigned.

Subsystem: Glycerophospholipid metabolism